L-leucine biosynthesis in Halosimplex litoreum

Class: Amino-acid biosynthesis. Proteins placed by automatic annotation (unreviewed entries).

Sub-pathway: L-leucine from 3-methyl-2-oxobutanoate
Step 2 of 4: 3-isopropylmalate dehydratase (EC 4.2.1.33). Genes: leuC (I7X12_00180, A0A7T3KV95), leuD (I7X12_00175, A0A7T3KVK3)
  (2R,3S)-3-isopropylmalate = (2S)-2-isopropylmalate [RHEA:32287]
Step 4 of 4: branched-chain-amino-acid transaminase (EC 2.6.1.42). Genes: ilvE (I7X12_10785, A0A7T3FV16)
  L-leucine + 2-oxoglutarate = 4-methyl-2-oxopentanoate + L-glutamate [RHEA:18321]
  L-valine + 2-oxoglutarate = 3-methyl-2-oxobutanoate + L-glutamate [RHEA:24813]
  L-isoleucine + 2-oxoglutarate = (S)-3-methyl-2-oxopentanoate + L-glutamate [RHEA:24801]
